A KEGG organism pathway
Organism: Sporosarcina psychrophila (Prokaryotes > Bacteria > Bacilli > Sporosarcina)
Genes are placed on KEGG's reference pathway by orthology. The organism may not use every step.

Reaction sequence 1 (genes listed for only part of it):
1) Pyruvate => (R)-2-Methylmalate. Reaction R07399. No gene is listed for this step.
2) (R)-2-Methylmalate <=> 2-Methylmaleate. (R)-2-Methylmalate <=> 2-Methylmaleate + H2O (R03896, EC 4.2.1.35). Catalysed by 3-isopropylmalate/(R)-2-methylmalate dehydratase large subunit: AZE41_17880; 3-isopropylmalate/(R)-2-methylmalate dehydratase small subunit: AZE41_17875.
3) 2-Methylmaleate <=> D-erythro-3-Methylmalate. 2-Methylmaleate + H2O <=> D-erythro-3-Methylmalate (R03898, EC 4.2.1.35). Catalysed by 3-isopropylmalate/(R)-2-methylmalate dehydratase large subunit: AZE41_17880; 3-isopropylmalate/(R)-2-methylmalate dehydratase small subunit: AZE41_17875.
4) D-erythro-3-Methylmalate <=> 2-Oxobutanoate. 2-Oxobutanoate + CO2 + NADH + H+ <=> D-erythro-3-Methylmalate + NAD+ (R00994, EC 1.1.1.85). Catalysed by 3-isopropylmalate dehydrogenase: AZE41_17885.

Further reactions:
Pyruvate => (S)-2-Acetolactate. (S)-2-Acetolactate + CO2 <=> 2 Pyruvate (R00226, EC 2.2.1.6). Catalysed by acetolactate synthase I/II/III large subunit: AZE41_17905, AZE41_18105; acetolactate synthase I/III small subunit: AZE41_17900.
Itaconate <=> Itaconyl-CoA. ATP + Itaconate + CoA <=> ADP + Orthophosphate + Itaconyl-CoA (R02404, EC 6.2.1.5). Catalysed by succinyl-CoA synthetase alpha subunit: AZE41_15605; succinyl-CoA synthetase beta subunit: sucC (AZE41_15610).

This pathway is C5-Branched dibasic acid metabolism - Sporosarcina psychrophila.
KEGG pathway spsy00660
Class: Metabolism > Carbohydrate metabolism
